Pyrroloquinoline quinone biosynthesis in Amycolatopsis sacchari

Class: Cofactor biosynthesis. Proteins placed by automatic annotation (unreviewed entries).

Member: pyrroloquinoline-quinone synthase (EC 1.3.3.11). Genes: pqqC (SAMN05421835_104357, A0A1I3QJB2)
  6-(2-amino-2-carboxyethyl)-7,8-dioxo-1,2,3,4,7,8-hexahydroquinoline-2,4-dicarboxylate + 3 O2 = pyrroloquinoline quinone + 2 H2O2 + 2 H2O + H(+) [RHEA:10692]
Member: PqqA peptide cyclase (EC 1.21.98.4). Genes: pqqE (SAMN05421835_104355, A0A1I3QID9)
  [PQQ precursor protein] + S-adenosyl-L-methionine = E-Y cross-linked-[PQQ precursor protein] + 5'-deoxyadenosine + L-methionine + H(+) [RHEA:56836]
Other members. Genes: SAMN05421835_104356 (A0A1I3QI80), pqqB (SAMN05421835_104358, A0A1I3QJZ1), SAMN05421835_104359 (A0A1I3QLA0)
